Gluconeogenesis in Albidovulum aquaemixtae

Class: Carbohydrate biosynthesis. Proteins placed by automatic annotation (unreviewed entries).

Member: glucose-6-phosphate isomerase (EC 5.3.1.9). Genes: pgi (DEA8626_01526, A0A2R8B604)
  alpha-D-glucose 6-phosphate = beta-D-fructose 6-phosphate [RHEA:11816]
Member: triose-phosphate isomerase (EC 5.3.1.1). Genes: tpiA (DEA8626_00939, A0A2R8B442)
  D-glyceraldehyde 3-phosphate = dihydroxyacetone phosphate [RHEA:18585]
Member: phosphoenolpyruvate carboxykinase (ATP) (EC 4.1.1.49). Genes: pckA (DEA8626_00123, A0A2R8B204)
  oxaloacetate + ATP = phosphoenolpyruvate + ADP + CO2 [RHEA:18617]
Member: pyruvate carboxylase (EC 6.4.1.1). Genes: cfiB (DEA8626_02275, A0A2R8B8F8)
  hydrogencarbonate + pyruvate + ATP = oxaloacetate + ADP + phosphate + H(+) [RHEA:20844]
